A KEGG organism pathway
Organism: Anguilla rostrata (American eel) (Eukaryotes > Animals > Fishes > other Teleostei)
Derived from the reference map by orthology, which does not show that the pathway is active here.

## Reactions
  Riboflavin => FMN. ATP + Riboflavin <=> ADP + FMN (R00549, EC 2.7.1.26). Catalysed by riboflavin kinase: rfk (135233471), 135239075.
  FMN => FAD. ATP + FMN <=> Diphosphate + FAD (R00161, EC 2.7.7.2). Catalysed by FAD synthetase: flad1 (135265038).
  FMN => Riboflavin. FMN + H2O <=> Riboflavin + Orthophosphate (R00548, EC 3.1.3.2). Catalysed by tartrate-resistant acid phosphatase type 5: acp5a (135248613), acp5b (135253214); lysosomal acid phosphatase: acp2 (135255305).
  Riboflavin => Reduced riboflavin. Reduced riboflavin + NADP+ <=> Riboflavin + NADPH + H+ (R05707, EC 1.5.1.30). Catalysed by biliverdin reductase / flavin reductase: blvrb (135236095).
  FAD => FMN. FAD + H2O <=> AMP + FMN (R00160, EC 3.6.1.9). Catalysed by ectonucleotide pyrophosphatase/phosphodiesterase family member 1/3: 135256461, enpp1 (135257756).
  FAD => FADH2. FAD + NADPH + H+ <=> FADH2 + NADP+ (R09520, EC 1.5.1.30). Catalysed by biliverdin reductase / flavin reductase: blvrb.

This pathway is Riboflavin metabolism - Anguilla rostrata (American eel).
KEGG pathway arot00740
Class: Metabolism > Metabolism of cofactors and vitamins
